Cellular responses to mechanical stimuli

Organism: Saccharomyces cerevisiae
Source: Reactome R-SCE-9855142; GO: cellular response to mechanical stimulus (GO:0071260)

Inferred computationally, by protein orthology, from the curated human pathway; names of forms and residue numbers follow that pathway's proteins.

PMID: 38433863, 37615786, 37863105, 32550039, 36603156, 37595342, 33422128, 35300215, 24965068, 34312536, 36368521, 34245936, 30026699

Parent pathway: Cellular responses to stimuli
Sub-pathways:
- Response of endothelial cells to shear stress

Genes (sub-pathways included) (15): AVO1, BCY1, BIT2, BIT61, LST8, NCP1, PKC1, PKH2, SCH9, TOR2, TPK1, TPK2, TPK3, TSC11, YPK1